EMBL GEMs Kordia jejudonensis SSK3 3: Pyrimidine metabolism
Organism: Kordia jejudonensis SSK3 3
4 reactions and 3 genes.
The model file names no subsystems; reactions are grouped by the subsystem or pathway that their identifiers have in BiGG, VMH, KEGG or MetaCyc, so a group may be only a fragment of its pathway.

1. DCMP deaminase (DCMPDA), EC 3.5.4.12
   DCMP + H+ + H2O ⇌ DUMP + Ammonium  (cytosol)
   Genes: WP_046755964.1

2. ITP:cytidine 5'-phosphotransferase (ITCY), EC 2.7.1.48
   Cytidine + ITP → CMP + H+ + IDP  (cytosol)
   Genes: WP_046757011.1

3. Pyruvate kinase(5) (PYK5), EC 2.7.1.40
   H+ + IDP + Phosphoenolpyruvate → ITP + Pyruvate  (cytosol)
   Genes: WP_046754974.1

4. Uridine kinase (ITP:Uridine) (URIK3), EC 2.7.1.48
   ITP + Uridine → H+ + IDP + UMP  (cytosol)
   Genes: WP_046757011.1